One subsystem of YL32 (AGStecher/OMM12-Resource), a genome-scale metabolic model of Enterocloster clostridioformis: 4 reactions and 2 genes.

reaction | equation | compartment | EC | gene rule | PMID
Acetyl-CoA:acetyl-CoA C-acetyltransferase | 2 Acetyl-CoA <-> CoA + Acetoacetyl-CoA | cytosol | 2.3.1.16, 2.3.1.9 | QQQ98115_1 or QQR01420_1 | -
Isopentenyl-diphosphate delta3-delta2-isomerase | Isopentenyldiphosphate <-> DMAPP | cytosol | 5.3.3.2 | - | -
butanoyl-CoA:acetyl-CoA C-butanoyltransferase | Acetyl-CoA + Butyryl-CoA <-> CoA + 3-Oxohexanoyl-CoA | cytosol | 2.3.1.9, 2.3.1.16 | QQQ98115_1 | -
Isopentenyl phosphate isomerase | Isopentenyl phosphate <-> DMAP | cytosol | 5.3.3.2 | - | -

Genes: QQQ98115_1, QQR01420_1

Subsystem: isoprene biosynthesis II (engineered)